# ORUFI06G05350 targets (part 8 of 8)

Organism: Oryza rufipogon
Source: PlantRegMap
Method: promoter scan with the factor's binding motif, no further support

Genes with the motif in their promoter, continued:
ORUFI01G17000, ORUFI08G09280, ORUFI03G17370, ORUFI11G14970, ORUFI12G14640, ORUFI02G24030, ORUFI12G06830, ORUFI01G43030, ORUFI08G00340, ORUFI07G14160, ORUFI09G18540, ORUFI05G01940, ORUFI03G31580, ORUFI02G18570, ORUFI08G12930, ORUFI01G18980, ORUFI07G07930, ORUFI07G01620, ORUFI02G32970, ORUFI11G12610, ORUFI06G12630, ORUFI02G32180, ORUFI02G15440, ORUFI12G16180, ORUFI02G23390,
ORUFI07G06090, ORUFI07G11930, ORUFI01G43720, ORUFI09G11190, ORUFI03G18290, ORUFI10G17300, ORUFI07G12100, ORUFI12G14030, ORUFI10G12260, ORUFI07G22580, ORUFI03G28650, ORUFI02G32360, ORUFI01G33760, ORUFI12G18060, ORUFI02G33650, ORUFI01G25060, ORUFI01G28330, ORUFI12G11890, ORUFI10G04480, ORUFI05G20460, ORUFI03G28020, ORUFI03G27490, ORUFI06G14700, ORUFI05G08160, ORUFI10G04550,
ORUFI04G32570, ORUFI06G14540, ORUFI02G22610, ORUFI03G19650, ORUFI06G16040, ORUFI05G03760, ORUFI11G07880, ORUFI10G03950, ORUFI01G19180, ORUFI12G04080, ORUFI03G20030, ORUFI06G18310, ORUFI03G19350, ORUFI02G25490, ORUFI06G12300, ORUFI08G16490, ORUFI12G02980, ORUFI04G04890, ORUFI01G04190, ORUFI06G28050, ORUFI09G03020, ORUFI03G16520, ORUFI04G17170, ORUFI04G08480, ORUFI02G36480,
ORUFI11G21980, ORUFI07G12200, ORUFI01G17920, ORUFI03G01170, ORUFI09G09280, ORUFI08G15610, ORUFI03G12350, ORUFI06G09830, ORUFI02G39290, ORUFI06G03150, ORUFI11G19100, ORUFI01G35390, ORUFI10G09290, ORUFI01G01680, ORUFI03G41350, ORUFI05G04510, ORUFI12G12620, ORUFI04G19100, ORUFI11G23050, ORUFI03G42960, ORUFI01G21480, ORUFI03G10260, ORUFI01G09500, ORUFI03G20000, ORUFI11G22960,
ORUFI12G06010, ORUFI05G02740, ORUFI01G19120, ORUFI11G05270, ORUFI02G21350, ORUFI10G16270, ORUFI07G04830, ORUFI02G15090, ORUFI10G06640, ORUFI04G09760, ORUFI05G21170, ORUFI03G20970, ORUFI05G22430, ORUFI04G27080, ORUFI12G12740, ORUFI02G05240, ORUFI06G04880, ORUFI06G10290, ORUFI03G35170, ORUFI02G01680, ORUFI03G19030, ORUFI01G23730, ORUFI01G05600, ORUFI04G13710, ORUFI05G09540,
ORUFI05G25700, ORUFI08G12170, ORUFI06G09540, ORUFI07G18870, ORUFI03G29420, ORUFI01G45240, ORUFI01G09830, ORUFI02G37390, ORUFI08G22550, ORUFI11G12470, ORUFI10G00430, ORUFI03G31730, ORUFI05G13760, ORUFI05G09180, ORUFI06G11570, ORUFI01G00380, ORUFI01G08840, ORUFI05G25240, ORUFI02G00340, ORUFI07G00510, ORUFI08G00810, ORUFI05G20890, ORUFI06G12500, ORUFI04G24280, ORUFI02G11300,
ORUFI07G03700, ORUFI06G19620, ORUFI01G19490, ORUFI01G13770, ORUFI03G43620, ORUFI11G09140, ORUFI03G21960, ORUFI07G14330, ORUFI12G05600, ORUFI09G19720, ORUFI12G17060, ORUFI04G18900, ORUFI10G16160, ORUFI11G04950, ORUFI04G18430, ORUFI03G42780, ORUFI05G20200, ORUFI08G03550, ORUFI01G36910, EPlORUG00000000976, ORUFI03G05790, ORUFI08G13970, ORUFI12G14390, ORUFI10G10010, ORUFI02G01470,
ORUFI03G36140, ORUFI01G31080, ORUFI04G29740, ORUFI02G03920, ORUFI11G08370, ORUFI05G27250, ORUFI01G07950, ORUFI01G08210, ORUFI01G12490, ORUFI08G12260, ORUFI02G23670, ORUFI01G03090, ORUFI01G17660, ORUFI11G13520, ORUFI03G27020, ORUFI05G19800, ORUFI05G12140, ORUFI03G29720, ORUFI04G25510, ORUFI10G10820, ORUFI05G27440, ORUFI04G14490, ORUFI03G40840, ORUFI01G42970, ORUFI01G11510,
ORUFI11G05410, ORUFI08G23830, ORUFI03G40140, ORUFI12G11360, ORUFI03G38970, ORUFI03G17360, ORUFI07G17930, ORUFI03G22980, ORUFI04G02890, ORUFI11G14430, ORUFI03G19820, ORUFI08G01120, ORUFI12G22590, ORUFI10G16040, ORUFI07G20710, ORUFI08G07650, ORUFI07G25480, ORUFI08G02430, ORUFI12G00310, ORUFI03G15850, ORUFI04G13990, ORUFI03G22930, ORUFI04G30600, ORUFI01G40410, ORUFI02G33570,
ORUFI05G03130, ORUFI01G10340, ORUFI02G37370, ORUFI11G18280, ORUFI07G07180, ORUFI02G01590, ORUFI04G20290, ORUFI03G04270, ORUFI06G05670, ORUFI03G33750, ORUFI01G34390, ORUFI11G23450, ORUFI06G10740, ORUFI06G24760, ORUFI11G02820, ORUFI03G07950, ORUFI06G03300, ORUFI03G06140, ORUFI12G01320, ORUFI10G19180, ORUFI07G22640, ORUFI06G13680, ORUFI02G31330, ORUFI04G23380, ORUFI05G03630,
ORUFI12G04640, ORUFI10G14030, ORUFI05G17880, EPlORUG00000000711, ORUFI11G17450, ORUFI03G24700, ORUFI11G22350, ORUFI12G07900, ORUFI09G16770, ORUFI02G18230, ORUFI01G22750, ORUFI05G03420, ORUFI07G08980, ORUFI09G12800, ORUFI10G20570, ORUFI01G28250, ORUFI01G20060, ORUFI03G01710, ORUFI05G22710, ORUFI10G10370, ORUFI02G26510, ORUFI05G04590, ORUFI09G10750, ORUFI08G12990, ORUFI01G34170,
ORUFI11G16940, ORUFI02G35940, ORUFI01G18700, ORUFI01G39450, ORUFI10G16910, ORUFI08G05110, ORUFI03G37860, ORUFI11G14780, ORUFI01G09140, ORUFI06G01250, ORUFI05G11400, ORUFI07G20580, ORUFI07G15270, ORUFI09G16830, ORUFI07G28430, ORUFI10G04620, ORUFI02G04350, ORUFI02G16790, ORUFI06G14210, ORUFI05G23110, ORUFI06G20580, ORUFI02G05700, ORUFI03G01070, ORUFI05G02460, ORUFI09G14540,
ORUFI01G23480, ORUFI04G20130, ORUFI10G02160, ORUFI05G27060, ORUFI08G15690, ORUFI03G30190, ORUFI02G23580, ORUFI03G07670, ORUFI03G14530, ORUFI07G15120, ORUFI05G03360, ORUFI04G16970, ORUFI12G01270, ORUFI06G23460, ORUFI06G21550, ORUFI03G41710, ORUFI01G26640, ORUFI02G15250, ORUFI09G12720, ORUFI06G18410, ORUFI05G23840, ORUFI01G34240, ORUFI11G19840, ORUFI04G17880, ORUFI09G04050,
ORUFI11G05770, ORUFI09G06940, ORUFI03G05170, ORUFI01G10550, ORUFI01G46300, ORUFI10G20860, ORUFI12G14700, ORUFI12G16980, EPlORUG00000002626, ORUFI05G06310, ORUFI01G22450, ORUFI02G00590, ORUFI12G04120, ORUFI02G18770, ORUFI02G22110, ORUFI11G17950, ORUFI03G43580, ORUFI06G20150, ORUFI08G08220, ORUFI03G21410, ORUFI04G15770, ORUFI04G15740, ORUFI01G45450, ORUFI08G23450, ORUFI04G18980,
ORUFI12G20920, ORUFI04G15560, ORUFI08G15850, ORUFI02G25900, ORUFI01G12140, ORUFI03G40490, ORUFI07G03780, ORUFI08G02100, ORUFI03G12900, ORUFI02G05460, ORUFI12G18830, ORUFI05G30260, ORUFI05G18560, ORUFI07G02140, ORUFI06G21310, ORUFI02G36550, ORUFI07G06260, ORUFI01G00030, ORUFI01G29360, ORUFI02G39190, ORUFI02G02990, ORUFI05G12210, ORUFI11G03350, ORUFI06G09030, ORUFI03G20640,
ORUFI08G10900, ORUFI03G07380, ORUFI12G04180, ORUFI01G12620, ORUFI02G27090, ORUFI04G16300, ORUFI06G21350, ORUFI08G26180, ORUFI06G19770, ORUFI03G16620, ORUFI04G03040, ORUFI02G02610, ORUFI11G07430, ORUFI02G24940, ORUFI01G10820, ORUFI02G28180, ORUFI06G05990, ORUFI12G06370, ORUFI09G06010, ORUFI07G27440, ORUFI06G03860, ORUFI07G18630, ORUFI03G26030, ORUFI05G12530, ORUFI10G03790,
ORUFI11G20920, ORUFI03G14920, ORUFI02G01720, ORUFI03G27120, ORUFI10G02880, ORUFI06G13000, ORUFI02G35760, ORUFI07G20320, ORUFI09G00190, ORUFI06G27230, ORUFI02G34160, EPlORUG00000003110, ORUFI06G15270, ORUFI06G09450, ORUFI02G21300, ORUFI02G17080, ORUFI07G19110, ORUFI08G15590, ORUFI02G03230, ORUFI02G01220, ORUFI06G16600, ORUFI12G08470, ORUFI03G26980, ORUFI08G01080, ORUFI03G28050,
ORUFI12G09820, ORUFI02G09430, ORUFI02G20350, ORUFI04G25720, ORUFI07G22890, ORUFI02G10360, ORUFI04G08200, ORUFI02G00450, ORUFI09G10100, ORUFI06G06700, ORUFI01G19020, ORUFI05G20520, ORUFI06G10680, ORUFI04G15670, ORUFI03G35600, ORUFI04G18100, ORUFI04G11870, ORUFI04G01430, ORUFI01G02870, ORUFI04G03070, ORUFI05G04280, ORUFI02G17620, ORUFI03G34200, ORUFI08G07920, ORUFI02G08740,
ORUFI07G25070, ORUFI06G03020, ORUFI04G01970, ORUFI10G14840, ORUFI01G12770, ORUFI05G16160, ORUFI05G13820, ORUFI07G03510, ORUFI12G08000, ORUFI10G15340, ORUFI12G17680, ORUFI07G19530, ORUFI04G09730, ORUFI12G20020, ORUFI05G20900, ORUFI06G22880, ORUFI02G25710, ORUFI08G02310, ORUFI06G13660, ORUFI03G21490, ORUFI12G03300, ORUFI02G32130, ORUFI03G37120, ORUFI03G31810, ORUFI01G04470,
ORUFI09G04310, ORUFI07G13930, ORUFI11G20600, ORUFI11G22540, ORUFI07G09030, ORUFI02G13720, ORUFI02G02080, ORUFI01G30480, ORUFI08G25740, ORUFI02G06750, ORUFI04G14800, ORUFI03G18710, ORUFI02G14170, ORUFI10G11990, ORUFI09G05670, ORUFI06G14670, ORUFI12G11390, ORUFI07G12460, ORUFI01G38150, ORUFI07G02030, ORUFI11G00140, ORUFI01G43990, ORUFI04G12370, ORUFI07G00440, ORUFI02G30890,
ORUFI06G21450, ORUFI08G17500, ORUFI07G22750, ORUFI11G02540, ORUFI11G25560, ORUFI02G19640, ORUFI02G06200, EPlORUG00000000508, ORUFI11G01100, ORUFI03G26310, ORUFI01G22260, ORUFI03G10010, ORUFI06G24750, ORUFI07G23310, ORUFI11G21190, ORUFI10G15180, ORUFI10G19670, ORUFI04G02860, ORUFI01G16480, ORUFI12G13580, ORUFI04G31130, ORUFI03G35840, ORUFI06G08580, ORUFI12G01740, ORUFI03G15220,
ORUFI02G35010, ORUFI09G13400, ORUFI11G21570, ORUFI04G07920, EPlORUG00000000520, ORUFI02G08430, ORUFI10G01070, ORUFI02G05120, ORUFI03G35100, ORUFI11G20500, ORUFI03G41910, ORUFI07G10380, ORUFI09G06860, ORUFI05G12030, ORUFI07G25350, ORUFI02G36140, ORUFI03G43550, ORUFI09G08630, ORUFI02G36050, ORUFI04G14390, ORUFI01G48110, ORUFI05G02270, ORUFI03G38370, ORUFI08G22750, ORUFI12G04110,
ORUFI12G19240, ORUFI01G24870, ORUFI07G19720, ORUFI02G36650, ORUFI08G01640, ORUFI09G10680, ORUFI10G19960, ORUFI10G01090, ORUFI05G10380, ORUFI01G13060, ORUFI10G20340, ORUFI11G15160, ORUFI10G08430, ORUFI11G09720, ORUFI07G05030, ORUFI02G06420, ORUFI03G25920, ORUFI04G09790, ORUFI01G02360, ORUFI05G18340, ORUFI12G05070, ORUFI05G02540, ORUFI04G20430, ORUFI12G07220, ORUFI02G29700,
ORUFI07G15320, ORUFI03G21130, ORUFI01G40300, ORUFI12G13870, ORUFI01G02990, ORUFI03G18000, ORUFI09G03390, ORUFI01G13090, ORUFI07G04970, ORUFI03G19950, ORUFI04G28340, ORUFI12G18450, ORUFI01G16630, ORUFI02G03300, ORUFI04G21910, ORUFI12G22010, ORUFI01G22140, ORUFI07G27240, ORUFI09G11850, ORUFI10G19330, ORUFI01G38600, ORUFI12G14100, ORUFI06G05160, ORUFI02G17490, ORUFI02G31440,
EPlORUG00000001562, ORUFI07G22030, ORUFI01G00880, ORUFI02G14530, ORUFI11G04740, ORUFI12G09510, ORUFI03G20780, ORUFI02G03740, ORUFI12G14950, ORUFI01G05460, ORUFI05G12420, ORUFI02G22650, ORUFI08G11500, ORUFI05G07550, ORUFI07G03380, ORUFI11G09090, ORUFI02G21970, ORUFI05G01800, ORUFI02G37410, ORUFI01G43560, ORUFI11G19230, ORUFI08G11660, ORUFI10G12460, ORUFI02G22900, ORUFI01G31210,
ORUFI01G40290, ORUFI05G04730, ORUFI08G25440, ORUFI07G13140, ORUFI07G21710, ORUFI09G13270, ORUFI07G08070, ORUFI02G24370, ORUFI06G05470, ORUFI08G17730, ORUFI03G17630, ORUFI02G07670, ORUFI06G03940, ORUFI05G20710, ORUFI01G33460, ORUFI06G28440, ORUFI03G32360, ORUFI02G03200, ORUFI10G07590, ORUFI01G27300, ORUFI02G24780, ORUFI08G09620, ORUFI04G15030, ORUFI03G21060, ORUFI03G43520,
ORUFI03G02530, ORUFI07G13170, ORUFI02G09810, ORUFI03G41630, ORUFI01G01430, ORUFI01G38250, ORUFI01G12230, ORUFI03G25520, ORUFI07G22820, ORUFI04G07390, ORUFI02G01160, ORUFI08G24710, ORUFI07G20790, ORUFI08G10010, ORUFI01G30580, ORUFI07G02410, ORUFI10G11080, ORUFI09G06870, ORUFI01G34480, ORUFI01G00650, ORUFI07G14870, ORUFI04G28390, ORUFI01G22890, ORUFI06G03590, ORUFI10G07630,
ORUFI02G10400, ORUFI09G19440, ORUFI09G01510, ORUFI08G12850, ORUFI04G08130, ORUFI05G28340, ORUFI05G24000, ORUFI04G14650, ORUFI02G34430, ORUFI05G09210, ORUFI01G43930, ORUFI10G10780, ORUFI06G07730, ORUFI01G15740, ORUFI07G03640, ORUFI08G19980, ORUFI03G33640, ORUFI04G28820, ORUFI09G08970, ORUFI05G18070, ORUFI10G12670, ORUFI10G07010, ORUFI06G08180, ORUFI12G21820, ORUFI02G35630,
ORUFI07G21590, ORUFI10G15520, ORUFI03G38160, ORUFI02G07890, ORUFI06G18600, ORUFI08G25960, ORUFI03G02800, ORUFI02G34580, ORUFI05G10550, ORUFI03G06280, ORUFI07G20150, ORUFI02G21840, ORUFI08G11620, ORUFI03G33120, ORUFI05G00650, ORUFI09G21200, ORUFI01G09280, ORUFI07G03900, ORUFI09G13120, ORUFI01G39660, ORUFI05G10990, ORUFI03G34790, ORUFI07G07240, ORUFI02G10870, ORUFI07G00570,
ORUFI05G05800, ORUFI12G08080, ORUFI07G11690, ORUFI08G24200, ORUFI03G21630, ORUFI08G17520, ORUFI01G47360, ORUFI07G03620, ORUFI06G18830, ORUFI04G04130, ORUFI07G06860, ORUFI03G08610, ORUFI04G07900, ORUFI12G02520, ORUFI06G22190, ORUFI07G10150, ORUFI04G30220, ORUFI10G04980, ORUFI03G24750, ORUFI12G21960, ORUFI01G01080, ORUFI09G04870, ORUFI06G20160, ORUFI01G17180, ORUFI06G05930,
ORUFI07G14590, ORUFI10G20890, ORUFI01G43750, ORUFI02G13080, ORUFI04G20980, ORUFI03G11050, ORUFI05G26610, ORUFI02G08010, ORUFI06G22910, ORUFI01G41270, ORUFI01G08960, ORUFI05G29390, ORUFI03G24960, ORUFI02G10570, ORUFI07G18660, ORUFI11G19240, ORUFI03G05020, ORUFI12G16120, ORUFI08G06600, ORUFI07G07650, ORUFI05G13610, ORUFI12G11550, ORUFI06G13570, ORUFI09G10160, ORUFI11G20740,
ORUFI02G02480, ORUFI02G25220, ORUFI12G19230, ORUFI05G18040, ORUFI07G00120, ORUFI08G08930, ORUFI12G11400, ORUFI07G07100, ORUFI10G19250, ORUFI01G26820, ORUFI03G25110, ORUFI09G15350, ORUFI01G22620, ORUFI07G01360, ORUFI01G29560, ORUFI10G12700, ORUFI03G31030, ORUFI01G02620, ORUFI12G16350, ORUFI02G37490, ORUFI05G10180, ORUFI07G03010, ORUFI02G04640, ORUFI03G11240, ORUFI05G04080,
ORUFI05G15000, ORUFI11G16400, ORUFI12G19220, ORUFI06G29120, ORUFI05G27410, ORUFI06G30250, ORUFI04G09870, ORUFI02G36750, ORUFI03G26180, ORUFI04G24050, ORUFI04G26350, ORUFI08G20280, ORUFI12G00040, ORUFI10G07190, ORUFI07G28030, ORUFI05G12770, ORUFI12G04000, ORUFI04G08510, ORUFI01G29100, ORUFI02G17010, ORUFI01G45910, ORUFI06G28380, ORUFI12G01100, ORUFI10G15010, ORUFI04G28720,
ORUFI10G11980, ORUFI07G16030, ORUFI02G04010, ORUFI12G10840, ORUFI01G36030, ORUFI08G25090, ORUFI09G13870, ORUFI05G16460, ORUFI06G27290, ORUFI05G00850, ORUFI01G21490, ORUFI06G24520, ORUFI01G11810, ORUFI03G16070, ORUFI01G33570, ORUFI12G19980, EPlORUG00000000967, ORUFI11G05060, ORUFI02G23550, ORUFI05G27730, ORUFI09G15280, ORUFI05G27870, ORUFI01G38970, ORUFI04G15730, ORUFI01G35080,
ORUFI12G21030, ORUFI02G11660, ORUFI01G44600, ORUFI03G20350, ORUFI02G35550, ORUFI01G23870, ORUFI12G19130, ORUFI04G10810, ORUFI02G16580, ORUFI03G04570, ORUFI10G05660, ORUFI12G14360, ORUFI03G30900, ORUFI07G23980, ORUFI12G17800, ORUFI10G17340, ORUFI02G24140, ORUFI03G40910, ORUFI09G17600, ORUFI02G13620, ORUFI04G19980, ORUFI05G13810, ORUFI06G23720, ORUFI03G20050, EPlORUG00000000321,
ORUFI04G26030, ORUFI02G23100, ORUFI12G14380, ORUFI07G22960, ORUFI12G01000, EPlORUG00000002337, ORUFI06G28630, ORUFI12G01130, ORUFI07G18500, ORUFI06G04870, ORUFI02G01810, ORUFI04G06140, ORUFI11G22880, ORUFI12G17280, ORUFI01G32910, ORUFI10G16420, ORUFI02G02590, ORUFI04G11440, ORUFI09G13850, ORUFI02G24180, ORUFI04G00140, ORUFI10G03880, ORUFI12G14290, ORUFI11G03880, ORUFI04G30950,
ORUFI02G03330, ORUFI09G09430, ORUFI02G02860, ORUFI01G14920, ORUFI11G13510, ORUFI11G06930, ORUFI05G03060, ORUFI09G19450, ORUFI03G11390, ORUFI07G25720, ORUFI05G17910, ORUFI05G01650, ORUFI10G10840, ORUFI11G05510, ORUFI03G03780, ORUFI03G35200, ORUFI08G03930, ORUFI02G28140, ORUFI10G19740, ORUFI03G28630, ORUFI05G04250, ORUFI08G18910, ORUFI02G31540, ORUFI04G11900, EPlORUG00000001896,
ORUFI02G14390, ORUFI01G15390, ORUFI01G23810, ORUFI10G18990, ORUFI09G14030, ORUFI04G12730, ORUFI01G45660, ORUFI10G13850, ORUFI10G13240, ORUFI07G27710, ORUFI10G11450, ORUFI01G21310, ORUFI02G32040, ORUFI12G11670, ORUFI02G06780, ORUFI09G21090, ORUFI08G19270, ORUFI09G14690, ORUFI03G07740, ORUFI10G06120, ORUFI06G02430, ORUFI01G08300, ORUFI08G00190, ORUFI04G13950, ORUFI03G16840,
ORUFI03G18650, ORUFI06G26070, ORUFI06G30190, ORUFI03G34710, ORUFI03G39080, ORUFI05G17240, ORUFI09G09180, ORUFI06G13830, ORUFI05G05320, ORUFI02G28060, ORUFI08G06490, ORUFI04G28990, ORUFI05G20190, ORUFI10G11480, ORUFI04G21290, ORUFI09G00850, ORUFI11G09000, ORUFI07G26010, ORUFI05G03030, ORUFI01G43780, ORUFI08G18940, ORUFI01G21680, ORUFI01G07800, ORUFI05G24840, ORUFI12G20590,
EPlORUG00000002840, ORUFI01G35790, ORUFI11G13600, ORUFI06G10940, ORUFI07G25020, ORUFI12G04260, EPlORUG00000002359, ORUFI04G29930, ORUFI05G29110, ORUFI07G00930, ORUFI07G08520, ORUFI06G30310, ORUFI04G18290, ORUFI04G00240, ORUFI05G29840, ORUFI07G02840, ORUFI07G03050, ORUFI05G22050, ORUFI01G31090, ORUFI12G18440, ORUFI06G27540, ORUFI11G01620, ORUFI08G03380, ORUFI01G15590, ORUFI11G09640,
ORUFI11G14230, ORUFI02G17460, ORUFI06G11760, ORUFI08G19100, ORUFI07G06780, ORUFI03G43080, ORUFI06G07600, ORUFI03G42420, ORUFI01G41480, ORUFI02G00560, ORUFI10G06210, ORUFI03G41070, ORUFI05G19630, ORUFI07G20110, ORUFI02G33190, ORUFI03G28920, ORUFI10G17720, ORUFI10G08700, ORUFI03G25810, ORUFI02G31550, ORUFI02G16150, ORUFI08G18020, ORUFI03G18670, ORUFI11G03840, ORUFI05G09710,
ORUFI02G07710, ORUFI03G36240, ORUFI05G25580, ORUFI07G00560, ORUFI02G24560, ORUFI02G09620, ORUFI02G28590, ORUFI05G07770, ORUFI11G02330, ORUFI04G13510, ORUFI03G03730, ORUFI01G32120, ORUFI12G11770, ORUFI03G24120, ORUFI06G03610, ORUFI11G07780, ORUFI11G07460, ORUFI04G16240, ORUFI12G12350, ORUFI03G26700, ORUFI07G12060, ORUFI04G22020, ORUFI10G00510, ORUFI07G23070, ORUFI09G09040,
ORUFI09G01470, ORUFI01G12200, ORUFI12G07420, ORUFI05G24970, ORUFI04G06640, ORUFI10G03130, ORUFI11G15740, ORUFI02G18920, ORUFI03G04600, ORUFI04G14890, ORUFI03G03570, ORUFI04G21140, ORUFI02G10470, ORUFI07G08570, ORUFI10G13580, ORUFI04G25460, ORUFI05G22240, ORUFI05G02340, ORUFI06G13890, ORUFI07G13280, ORUFI03G42910, ORUFI10G03990, ORUFI04G17710, ORUFI09G19120, ORUFI06G17950,
ORUFI03G09870, ORUFI04G09060, ORUFI01G01420, ORUFI09G17590, ORUFI10G16990, ORUFI01G32520, EPlORUG00000000320, ORUFI03G31880, ORUFI01G46630, ORUFI02G33360, ORUFI03G00050, ORUFI01G23090, ORUFI05G02110, ORUFI03G40800, ORUFI02G00200, ORUFI04G24300, ORUFI06G18500, ORUFI06G21900, ORUFI06G26180, ORUFI01G32760, ORUFI03G34460, ORUFI03G12050, ORUFI01G44680, ORUFI07G02780, ORUFI07G12000,
ORUFI03G43200, ORUFI08G07390, ORUFI09G09420, ORUFI01G14200, ORUFI09G04930, ORUFI01G26360, ORUFI08G02390, ORUFI06G29280, ORUFI05G17010, ORUFI11G02110, ORUFI02G23720, ORUFI06G30090, ORUFI02G35270, ORUFI12G07930, ORUFI01G32280, ORUFI07G16710, ORUFI02G12450, ORUFI03G07510, ORUFI08G09100, ORUFI12G14080, ORUFI05G03930, ORUFI10G07460, ORUFI03G19050, ORUFI11G21370, ORUFI11G23120,
ORUFI10G10850, ORUFI12G09580, ORUFI05G07090, ORUFI01G29870, ORUFI01G23850, ORUFI07G26350, ORUFI03G22000, ORUFI03G11640, ORUFI06G27960, ORUFI06G13260, ORUFI11G07590, ORUFI05G01160, ORUFI02G31370, ORUFI12G08660, ORUFI08G23610, ORUFI11G18830, ORUFI11G09670, ORUFI03G33180, ORUFI03G02000, ORUFI03G39230, ORUFI06G24210, ORUFI05G19070, ORUFI04G05950, ORUFI02G22750, ORUFI07G20070,
ORUFI03G34300, ORUFI07G04310, ORUFI05G19420, ORUFI11G08780, ORUFI01G25020, ORUFI01G07640, ORUFI05G13250, ORUFI02G23000, ORUFI11G19970, ORUFI05G25930, ORUFI08G03970, ORUFI03G15270, ORUFI07G03110, ORUFI09G12350, ORUFI03G41500, ORUFI06G10040, ORUFI01G27720, ORUFI03G21070, ORUFI11G21540, ORUFI05G05970, ORUFI09G14410, ORUFI03G09760, ORUFI02G30040, ORUFI01G09040, ORUFI01G19320,
ORUFI02G06360, ORUFI08G12610, ORUFI06G23350, ORUFI01G38230, ORUFI01G22670, ORUFI03G08360, ORUFI09G20750, ORUFI09G19660, ORUFI06G06560, ORUFI12G16340, ORUFI02G32030, ORUFI08G05470, ORUFI07G04200, ORUFI04G02820, ORUFI05G27940, ORUFI01G01580, ORUFI03G01810, ORUFI01G28810, ORUFI05G17260, ORUFI03G40540, ORUFI02G14850, ORUFI11G19710, ORUFI08G19320, ORUFI01G03820, ORUFI02G21610,
ORUFI03G36470, ORUFI01G01640, ORUFI08G04590, ORUFI02G16960, ORUFI01G45750, ORUFI04G13890, ORUFI12G15220, ORUFI02G33420, ORUFI02G13030, ORUFI04G26300, ORUFI02G22550, ORUFI01G38280, ORUFI07G10990, ORUFI09G11380, ORUFI10G14290, ORUFI12G18820, ORUFI03G34510, ORUFI08G06230, ORUFI06G19350, ORUFI01G15290, ORUFI02G34180, ORUFI05G14890, ORUFI03G32820, ORUFI11G05620, ORUFI06G22120,
ORUFI06G15140, ORUFI05G09270, ORUFI02G17760, ORUFI02G25160, ORUFI12G03400, ORUFI07G26580, ORUFI11G24040, ORUFI11G04550, ORUFI04G04600, ORUFI02G23990, ORUFI01G30300, ORUFI02G28740, ORUFI08G08670, ORUFI05G06060, ORUFI09G20730, ORUFI05G21800, ORUFI08G01450, ORUFI03G36960, ORUFI11G23540, ORUFI01G31990, ORUFI03G27660, ORUFI01G46130, ORUFI07G18610, ORUFI07G26220, ORUFI02G01860,
ORUFI09G08800, ORUFI02G27590, ORUFI02G37900, ORUFI12G15000, ORUFI10G13420, ORUFI01G36300, ORUFI06G21620, ORUFI01G48220, ORUFI11G03070, ORUFI05G26740, ORUFI03G04390, ORUFI04G22570, ORUFI06G09000, ORUFI07G05430, ORUFI03G31800, ORUFI05G19380, ORUFI03G42410, ORUFI05G20300, ORUFI12G20370, ORUFI10G10330, ORUFI12G13630, ORUFI07G13810, ORUFI03G23620, ORUFI10G07970, ORUFI05G11700,
ORUFI09G20470, ORUFI03G26440, ORUFI03G14350, ORUFI12G15230, ORUFI07G04560, ORUFI02G00330, ORUFI11G14140, ORUFI11G10290, ORUFI01G05290, ORUFI02G38780, ORUFI09G00500, ORUFI01G02050, ORUFI08G05400, ORUFI06G15770, ORUFI01G12560, ORUFI02G01580, ORUFI04G17800, ORUFI03G02820, ORUFI12G13440, ORUFI03G28270, ORUFI02G28880, ORUFI09G04370, ORUFI04G09260, ORUFI08G18730, ORUFI07G28440,
ORUFI03G41020, ORUFI03G30560, ORUFI06G07760, ORUFI06G19290, ORUFI01G13250, ORUFI05G25790, ORUFI03G35310, ORUFI05G06490, ORUFI01G32460, ORUFI01G07280, ORUFI08G26520, ORUFI07G18850, ORUFI08G24450, ORUFI07G06510, ORUFI02G08710, ORUFI12G10810, ORUFI07G24680, ORUFI05G25290, ORUFI02G09790, ORUFI11G24150, ORUFI06G15240, ORUFI10G10230, ORUFI02G28860, ORUFI02G19480, EPlORUG00000000340,
ORUFI12G19800, ORUFI12G21060, ORUFI02G25760, ORUFI12G20940, ORUFI08G08610, ORUFI09G01800, ORUFI03G06440, ORUFI10G02410, ORUFI02G15980, ORUFI07G20660, ORUFI02G06980, ORUFI07G16790, ORUFI10G02450, ORUFI09G16500, ORUFI05G10100, ORUFI02G32940, ORUFI07G21440, ORUFI01G16790, ORUFI03G13990, ORUFI06G23440, ORUFI02G14310, ORUFI06G30290, ORUFI07G13040, ORUFI02G16920, ORUFI01G48260,
ORUFI08G16640, ORUFI02G02400, ORUFI02G38050, ORUFI09G21380, ORUFI06G05440, ORUFI04G30970, ORUFI08G06910, ORUFI07G04350, ORUFI11G21500, ORUFI05G19690, ORUFI02G18810, ORUFI07G18230, ORUFI01G07000, ORUFI03G06870, EPlORUG00000001889, ORUFI10G13930, ORUFI03G22610, ORUFI03G21210, ORUFI10G01800, ORUFI02G37940, ORUFI07G16200, ORUFI07G11560, ORUFI09G17800, ORUFI06G26700, ORUFI01G07960,
ORUFI09G10360, ORUFI06G14810, ORUFI08G19360, ORUFI03G04880, ORUFI01G02250, ORUFI04G01560, ORUFI09G13460, ORUFI06G27070, ORUFI12G22070, ORUFI05G05580, ORUFI06G05220, ORUFI09G15160, ORUFI08G09570, ORUFI01G01370, ORUFI09G18240, ORUFI02G03550, ORUFI12G18760, ORUFI08G14740, ORUFI11G17350, ORUFI07G03410, ORUFI01G17010, ORUFI06G26170, ORUFI12G02440, ORUFI01G31200, ORUFI10G10640,
ORUFI10G05730, ORUFI03G32500, ORUFI10G00610, ORUFI01G43770, ORUFI06G26670, ORUFI01G09370, ORUFI08G04310, ORUFI04G23560, ORUFI04G31190, ORUFI12G06650, EPlORUG00000002367, ORUFI12G04060, ORUFI04G27150, ORUFI09G12400, ORUFI09G06040, ORUFI08G00570, ORUFI02G29220, ORUFI03G17970, ORUFI12G02770, ORUFI12G11040, ORUFI04G29210, ORUFI03G18810, ORUFI10G18260, ORUFI11G10740, ORUFI05G09770,
ORUFI10G08380, ORUFI06G25590, ORUFI04G31280, ORUFI01G20660, ORUFI08G24220, ORUFI05G18730, ORUFI01G37830, ORUFI11G18870, ORUFI04G19300, ORUFI02G14240, EPlORUG00000000324, ORUFI05G13540, ORUFI03G29970, ORUFI09G04000, ORUFI04G08520, ORUFI05G18540, ORUFI03G08470, ORUFI12G20620, ORUFI01G24300, ORUFI03G34830, ORUFI05G11560, ORUFI06G06530, ORUFI05G13580, ORUFI05G15650, ORUFI06G03350,
ORUFI07G13980, ORUFI08G21670, ORUFI07G26680, ORUFI03G22500, ORUFI08G01190, ORUFI03G05210, ORUFI06G16990, ORUFI11G13090, ORUFI04G31950, ORUFI05G21080, ORUFI09G21490, ORUFI01G08700, ORUFI01G21410, ORUFI09G06950, ORUFI07G01500, ORUFI05G07500, ORUFI02G24960, ORUFI07G01790, ORUFI04G20420, ORUFI02G11740, ORUFI12G21550, ORUFI02G16030, ORUFI06G27280, ORUFI10G01220, ORUFI08G16730,
ORUFI01G48530, ORUFI12G16470, ORUFI12G21400, ORUFI06G05110, ORUFI07G20550, ORUFI06G25190, ORUFI12G03020, ORUFI11G24670, ORUFI02G08880, ORUFI02G05960, ORUFI07G03790, ORUFI06G10610, ORUFI05G26460, ORUFI06G03430, ORUFI06G25260, ORUFI03G08130, ORUFI07G02440, ORUFI10G09110, ORUFI02G38040, ORUFI04G25910, ORUFI05G21840, ORUFI12G05110, ORUFI01G26000, ORUFI02G20360, ORUFI12G09730,
ORUFI01G33810, ORUFI07G16530, ORUFI09G18490, ORUFI01G08150, ORUFI03G30200, ORUFI01G20470, ORUFI01G40190, ORUFI08G01750, ORUFI08G16590, ORUFI01G20720, ORUFI05G14050, ORUFI08G07550, ORUFI07G00800, ORUFI05G01670, ORUFI08G25780, ORUFI02G22910, ORUFI03G11930, ORUFI08G11730, ORUFI12G16130, ORUFI09G02850, ORUFI08G22520, ORUFI02G34980, ORUFI05G06050, ORUFI10G16650, ORUFI10G14760,
ORUFI01G01810, ORUFI03G34820, ORUFI06G09520, ORUFI07G12190, ORUFI08G20310, ORUFI06G03330, ORUFI07G25860, ORUFI03G34600, ORUFI02G22580, ORUFI03G31260, ORUFI02G24270, ORUFI05G11790, ORUFI01G06880, ORUFI03G35760, ORUFI11G10390, ORUFI01G17340, ORUFI01G12990, ORUFI08G16990, ORUFI04G31100, ORUFI06G29160, ORUFI11G04650, ORUFI01G24740, ORUFI11G20310, ORUFI09G08990, ORUFI05G02170,
ORUFI02G28980, ORUFI08G07750, ORUFI04G01470, ORUFI12G22340, ORUFI01G09820, ORUFI02G36930, ORUFI01G05330, ORUFI02G15050, ORUFI07G03040, ORUFI11G07970, ORUFI01G21040, ORUFI11G00350, EPlORUG00000000709, ORUFI09G07600, ORUFI11G01180, ORUFI11G05850, ORUFI09G00880, ORUFI10G09200, ORUFI08G04700, ORUFI09G14120, ORUFI01G02750, ORUFI11G03270, ORUFI02G25560, ORUFI12G22240, ORUFI01G04000,
ORUFI10G16470, ORUFI06G19860, ORUFI07G11480, ORUFI07G05840, ORUFI02G12670, ORUFI03G14910, ORUFI05G18500, ORUFI07G02330, ORUFI12G17260, ORUFI01G17370, ORUFI05G18240, ORUFI12G13430, ORUFI05G03770, ORUFI04G14010, ORUFI06G11380, ORUFI04G03500, ORUFI04G13490, ORUFI01G20860, ORUFI11G24450, ORUFI07G16220, ORUFI08G16620, ORUFI10G19930, ORUFI04G32530, ORUFI08G20810, ORUFI12G14140,
ORUFI09G18560, ORUFI01G09310, ORUFI04G28750, ORUFI03G09440, ORUFI04G30650, ORUFI02G13950, ORUFI05G00880, ORUFI12G05730, ORUFI07G17830, ORUFI12G03340, ORUFI01G02560, ORUFI03G31230, ORUFI01G23530, ORUFI02G10430, ORUFI07G28260, ORUFI04G07630, ORUFI02G09260, ORUFI10G09380, EPlORUG00000000328, ORUFI01G41430, ORUFI12G11100, ORUFI01G22410, ORUFI01G09950, ORUFI06G29090, ORUFI12G19020,
ORUFI01G07990, ORUFI01G48200, ORUFI02G06920, ORUFI08G14670, ORUFI01G03020, ORUFI05G06130, ORUFI05G19370, ORUFI10G00030, ORUFI08G15300, ORUFI09G16510, ORUFI02G24970, ORUFI08G12040, ORUFI02G04300, ORUFI01G18670, ORUFI10G06350, ORUFI01G04790, ORUFI01G08070, ORUFI11G04250, ORUFI01G00490, ORUFI03G38450, ORUFI04G18930, ORUFI09G12810, ORUFI01G21070, ORUFI03G25060, ORUFI04G19110,
ORUFI06G03620, ORUFI03G07480, ORUFI12G01760, ORUFI12G08060, ORUFI07G27250, ORUFI04G02710, ORUFI01G34610, EPlORUG00000002407, ORUFI09G01750, ORUFI11G21550, ORUFI12G16210, ORUFI02G06230, ORUFI10G07090, ORUFI01G23950, ORUFI03G10270, ORUFI07G12890, ORUFI07G12650, ORUFI08G22270, ORUFI10G13410, ORUFI02G09400, ORUFI05G18740, ORUFI02G05070, ORUFI10G21070, ORUFI05G11610, ORUFI10G10160,
ORUFI08G17650, ORUFI03G00560, ORUFI04G10040, ORUFI09G20720, ORUFI12G06740, ORUFI01G07810, ORUFI07G02360, ORUFI05G01170, ORUFI04G13530, ORUFI08G10320, ORUFI03G11590, ORUFI03G39000, ORUFI03G09690, ORUFI08G10300, ORUFI12G07130, ORUFI11G12680, ORUFI04G30020, ORUFI07G22320, ORUFI03G14960, ORUFI07G20300, ORUFI01G15800, ORUFI09G07490, ORUFI01G01280, ORUFI10G03740, ORUFI04G18030,
ORUFI02G37450, ORUFI09G18940, ORUFI09G05170, ORUFI08G24270, ORUFI06G13480, ORUFI03G38390, ORUFI03G17620, ORUFI03G01790, ORUFI03G26710, ORUFI05G00610, ORUFI01G17500, ORUFI11G09030, ORUFI01G04400, ORUFI07G13120, ORUFI07G00920, ORUFI02G19450, ORUFI11G20320, ORUFI04G30080, ORUFI10G09600, ORUFI12G16420, ORUFI07G08050, ORUFI02G36020, ORUFI08G00110, ORUFI01G41470, ORUFI01G20240,
ORUFI01G02690, ORUFI06G16920, ORUFI03G33900, ORUFI07G11920, ORUFI12G07160, ORUFI10G13730, ORUFI10G10710, ORUFI11G00530, ORUFI03G05700, ORUFI06G21920, ORUFI01G07390, ORUFI04G16210, ORUFI09G18190, ORUFI02G08000, ORUFI01G18910, ORUFI12G19290, ORUFI05G09630, ORUFI08G19390, ORUFI04G16760, ORUFI01G01660, ORUFI04G09750, ORUFI02G05040, ORUFI08G19170, ORUFI03G01260, ORUFI05G25500,
ORUFI03G24500, ORUFI02G16980, ORUFI12G07250, ORUFI06G24870, ORUFI02G13830, ORUFI04G06170, ORUFI05G11090, ORUFI06G10310, ORUFI11G02160, ORUFI10G02440
